Calvin cycle in Pannonibacter tanglangensis

Class: Carbohydrate biosynthesis. Proteins placed by automatic annotation (unreviewed entries).

Member: fructose-bisphosphate aldolase (EC 4.1.2.13). Genes: GWI72_15930 (A0A7X5JA90)
  beta-D-fructose 1,6-bisphosphate = D-glyceraldehyde 3-phosphate + dihydroxyacetone phosphate [RHEA:14729]
